DNA replication in Clostridium fessum

Class: Genetic information processing. Proteins placed by automatic annotation (unreviewed entries).

Member: ribonucleoside-diphosphate reductase (EC 1.17.4.1). Genes: C7U56_07315 (A0A2T3FQX3), C7U56_07310 (A0A2T3FQY3)
  a 2'-deoxyribonucleoside 5'-diphosphate + [thioredoxin]-disulfide + H2O = a ribonucleoside 5'-diphosphate + [thioredoxin]-dithiol [RHEA:23252]
